A KEGG organism pathway
Organism: Litorilituus sediminis (Prokaryotes > Bacteria > other Gammaproteobacteria > Litorilituus)
Genes are placed on KEGG's reference pathway by orthology. The organism may not use every step.
Only part of this genome's gene assignments is listed here.

[Reaction sequence 1]
(1) GTP => 2,5-Diamino-6-(5-phospho-D-ribosylamino)pyrimidin-4(3H)-one. GTP + 4 H2O <=> Formate + 2,5-Diamino-6-(5-phospho-D-ribosylamino)pyrimidin-4(3H)-one + 2 Orthophosphate (R00425, EC 3.5.4.25). Catalysed by GTP cyclohydrolase II: ribA (EMK97_17030); 3,4-dihydroxy 2-butanone 4-phosphate synthase / GTP cyclohydrolase II: ribB (EMK97_07480).
(2) 2,5-Diamino-6-(5-phospho-D-ribosylamino)pyrimidin-4(3H)-one => 5-Amino-6-(5'-phosphoribosylamino)uracil. 2,5-Diamino-6-(5-phospho-D-ribosylamino)pyrimidin-4(3H)-one + H2O <=> 5-Amino-6-(5'-phosphoribosylamino)uracil + Ammonia (R03459, EC 3.5.4.26). Catalysed by diaminohydroxyphosphoribosylaminopyrimidine deaminase / 5-amino-6-(5-phosphoribosylamino)uracil reductase: ribD (EMK97_07490).
(3) 5-Amino-6-(5'-phosphoribosylamino)uracil => 5-Amino-6-(5'-phospho-D-ribitylamino)uracil. 5-Amino-6-(5'-phospho-D-ribitylamino)uracil + NADP+ <=> 5-Amino-6-(5'-phosphoribosylamino)uracil + NADPH + H+ (R03458, EC 1.1.1.193). Catalysed by diaminohydroxyphosphoribosylaminopyrimidine deaminase / 5-amino-6-(5-phosphoribosylamino)uracil reductase: ribD.
(4) 5-Amino-6-(5'-phospho-D-ribitylamino)uracil => 5-Amino-6-(1-D-ribitylamino)uracil. 5-Amino-6-(5'-phospho-D-ribitylamino)uracil + H2O <=> 5-Amino-6-(1-D-ribitylamino)uracil + Orthophosphate (R07280, EC 3.1.3.104). Catalysed by FMN hydrolase / 5-amino-6-(5-phospho-D-ribitylamino)uracil phosphatase: EMK97_11035.
(5) New starting compound: D-Ribulose 5-phosphate => L-3,4-Dihydroxybutan-2-one 4-phosphate. D-Ribulose 5-phosphate <=> L-3,4-Dihydroxybutan-2-one 4-phosphate + Formate (R07281, EC 4.1.99.12). Catalysed by 3,4-dihydroxy 2-butanone 4-phosphate synthase / GTP cyclohydrolase II: ribB.
(6) 5-Amino-6-(1-D-ribitylamino)uracil + L-3,4-Dihydroxybutan-2-one 4-phosphate => 6,7-Dimethyl-8-(D-ribityl)lumazine. 5-Amino-6-(1-D-ribitylamino)uracil + L-3,4-Dihydroxybutan-2-one 4-phosphate <=> 6,7-Dimethyl-8-(D-ribityl)lumazine + 2 H2O + Orthophosphate (R04457, EC 2.5.1.78). Catalysed by 6,7-dimethyl-8-ribityllumazine synthase: EMK97_05325.
(7) 6,7-Dimethyl-8-(D-ribityl)lumazine => Riboflavin. 2 6,7-Dimethyl-8-(D-ribityl)lumazine <=> Riboflavin + 5-Amino-6-(1-D-ribitylamino)uracil (R00066, EC 2.5.1.9). Catalysed by riboflavin synthase: EMK97_07485.
(8) Riboflavin => FMN. ATP + Riboflavin <=> ADP + FMN (R00549, EC 2.7.1.26). Catalysed by riboflavin kinase / FMN adenylyltransferase: EMK97_06265.
(9) FMN => FAD. ATP + FMN <=> Diphosphate + FAD (R00161, EC 2.7.7.2). Catalysed by riboflavin kinase / FMN adenylyltransferase: EMK97_06265.

[Further reactions]
  FMN => Riboflavin. FMN + H2O <=> Riboflavin + Orthophosphate (R00548, EC 3.1.3.102, 3.1.3.2). Catalysed by tartrate-resistant acid phosphatase type 5: EMK97_10515; FMN hydrolase / 5-amino-6-(5-phospho-D-ribitylamino)uracil phosphatase: EMK97_11035.
  Riboflavin => Reduced riboflavin. Reduced riboflavin + NADP+ <=> Riboflavin + NADPH + H+ (R05707, EC 1.5.1.41). Catalysed by NAD(P)H-flavin reductase: EMK97_11090.
  FMN => Reduced FMN. Reduced FMN + NAD+ <=> FMN + NADH + H+ (R05705, EC 1.5.1.41). Catalysed by NAD(P)H-flavin reductase: EMK97_11090.
  Dimethylallyl phosphate + Reduced FMN => Prenylated FMNH2. Dimethylallyl phosphate + Reduced FMN <=> Prenylated FMNH2 + Orthophosphate (R11225, EC 2.5.1.129). Catalysed by flavin prenyltransferase: EMK97_09740.
  Riboflavin => Reduced riboflavin. Reduced riboflavin + NAD+ <=> Riboflavin + NADH + H+ (R09750, EC 1.5.1.41). Catalysed by NAD(P)H-flavin reductase: EMK97_11090.
  Dimethylallyl diphosphate => Dimethylallyl phosphate. Dimethylallyl diphosphate + H2O <=> Dimethylallyl phosphate + Orthophosphate (R12896, EC 3.6.1.-). Catalysed by ADP-ribose diphosphatase: EMK97_07870.

Name of this pathway: Riboflavin metabolism - Litorilituus sediminis
KEGG pathway lsd00740
Class: Metabolism > Metabolism of cofactors and vitamins

[Modules complete in this genome]
  Riboflavin biosynthesis, plants and bacteria, GTP => riboflavin/FMN/FAD (M00125)
